Organism: candidate division MSBL1 archaeon SCGC-AAA382C18. Proteins placed by automatic annotation (unreviewed entries).

Sub-pathway: AMP from ADP
Step 1 of 1: adenylate kinase (EC 2.7.4.3). Genes: adk (AKJ52_01275, A0A133VKH8)
  AMP + ATP = 2 ADP [RHEA:12973]

Pathway: AMP biosynthesis via salvage pathway (purine metabolism) in candidate division MSBL1 archaeon SCGC-AAA382C18.
